Methylglyoxal degradation in Alteromonas portus

Class: Secondary metabolite metabolism. Proteins placed by automatic annotation (unreviewed entries).

Sub-pathway: (R)-lactate from methylglyoxal
Step 1 of 2: lactoylglutathione lyase (EC 4.4.1.5). Genes: gloA (E5672_03070, A0A4U0ZNV4)
  (R)-S-lactoylglutathione = methylglyoxal + glutathione [RHEA:19069]
Step 2 of 2: hydroxyacylglutathione hydrolase (EC 3.1.2.6). Genes: gloB (E5672_14765, A0A4U0ZES2)
  an S-(2-hydroxyacyl)glutathione + H2O = a 2-hydroxy carboxylate + glutathione + H(+) [RHEA:21864]

Not placed at a step:
Other members. Genes: gloA (E5672_10260, A0A4U0ZIP9)
